AGORA2 Parabacteroides johnsonii CL02T12C29: Terpenoid backbone biosynthesis
Organism: Parabacteroides johnsonii CL02T12C29
16 reactions and 15 genes.
Reactions are grouped by the subsystem they have in other AGORA2 strains.

- Glyceraldehyde 3-phosphate + H+ + Pyruvate => CO2 + 1-deoxy-D-xylulose 5-phosphate in the cytoplasm. 1-deoxy-D-xylulose 5-phosphate synthase (EC 4.1.3.37), encoded by 999419.3.519.peg.
- 1-deoxy-D-xylulose 5-phosphate + H+ + NADPH <=> 2-C-methyl-D-erythritol 4-phosphate + NADP+ in the cytoplasm. 1-deoxy-D-xylulose reductoisomerase, reversible (EC 1.1.1.267), encoded by HMPREF1077_RS04710 or WP_008155159.1.
- 2-C-methyl-D-erythritol 4-phosphate + CTP + H+ => 4-(cytidine 5-diphospho)-2-C-methyl-D-erythritol + Diphosphate in the cytoplasm. 2-C-methyl-D-erythritol 4-phosphate cytidylyltransferase (EC 2.7.7.60), encoded by HMPREF1077_RS00165 or WP_008153939.1.
- 4-(cytidine 5-diphospho)-2-C-methyl-D-erythritol + ATP => 2-phospho-4-(cytidine 5-diphospho)-2-C-methyl-D-erythritol + ADP + H+ in the cytoplasm. 4-(cytidine 5-diphospho)-2-C-methyl-D-erythritol kinase (EC 2.7.1.148), encoded by HMPREF1077_RS13800.
- 2-phospho-4-(cytidine 5-diphospho)-2-C-methyl-D-erythritol => 2-C-methyl-D-erythritol 2,4-cyclodiphosphate + CMP in the cytoplasm. 2-C-methyl-D-erythritol 2,4-cyclodiphosphate synthase (EC 4.6.1.12), encoded by WP_005634408.1 or HMPREF1077_RS09665.
- 2-C-methyl-D-erythritol 2,4-cyclodiphosphate + NADH => 1-hydroxy-2-methyl-2-(E)-butenyl 4-diphosphate + H2O + NAD+ in the cytoplasm. 2C-methyl-D-erythritol 2,4 cyclodiphosphate dehydratase (EC 1.17.7.1), encoded by HMPREF1077_RS08540.
- 1-hydroxy-2-methyl-2-(E)-butenyl 4-diphosphate + H+ + NADH => Dimethylallyl diphosphate + H2O + NAD+ in the cytoplasm. 1-hydroxy-2-methyl-2-(E)-butenyl 4-diphosphate reductase (dmpp) (EC 1.17.1.2), encoded by WP_008154386.1 or HMPREF1077_RS01980.
- 1-hydroxy-2-methyl-2-(E)-butenyl 4-diphosphate + H+ + NADPH <=> Dimethylallyl diphosphate + H2O + NADP+ in the cytoplasm. 4-hydroxy-3-methylbut-2-enyl diphosphate reductase (NADP), reversible (EC 1.17.1.2), encoded by WP_008154386.1 or HMPREF1077_RS01980.
- Dimethylallyl diphosphate + Leachianone G <=> Diphosphate + Sophoraflavanone G in the cytoplasm. dimethylallyl-diphosphate:leachianone-G 2-dimethylallyltransferase, encoded by HMPREF1077_RS02895 or HMPREF1077_RS05345.
- Dimethylallyl diphosphate + Naringenin <=> Flavaprenin + Diphosphate in the cytoplasm. dimethylallyl-diphosphate:naringenin 8-dimethylallyltransferase, encoded by HMPREF1077_RS06585.
- 1-hydroxy-2-methyl-2-(E)-butenyl 4-diphosphate + H+ + NADH => H2O + Isopentenyl diphosphate + NAD+ in the cytoplasm. 1-hydroxy-2-methyl-2-(E)-butenyl 4-diphosphate reductase (ipdp) (EC 1.17.1.2), encoded by HMPREF1077_RS01980 or WP_008154386.1.
- all-trans-Heptaprenyl diphosphate + Isopentenyl diphosphate => all-trans-Octaprenyl diphosphate + Diphosphate in the cytoplasm. all-trans-Heptaprenyltransferase (EC 2.5.1.90), no gene assigned.
- all-trans-Hexaprenyl diphosphate + Isopentenyl diphosphate => all-trans-Heptaprenyl diphosphate + Diphosphate in the cytoplasm. trans-hexaprenyltranstransferase (EC 2.5.1.30), no gene assigned.
- Farnesyl diphosphate + 3 Isopentenyl diphosphate => all-trans-Hexaprenyl diphosphate + 3 Diphosphate in the cytoplasm. Hexaprenyl-pyrophosphate-synthase (EC 2.5.1.83), no gene assigned.
- 1-hydroxy-2-methyl-2-(E)-butenyl 4-diphosphate + H+ + NADPH => H2O + Isopentenyl diphosphate + NADP+ in the cytoplasm. isopentenyl-diphosphateNAD(P)+ oxidoreductase (EC 1.17.1.2), encoded by HMPREF1077_RS01980 or WP_008154386.1.
- H2O + O2 + Prenyl-L-cysteine => L-cysteine + Hydrogen peroxide + Prenal in the cytoplasm. S-prenyl-L-cysteine:oxygen oxidoreductase, encoded by WP_008155675.1.